Organism: Yersinia enterocolitica sub enterocolitica 8081, genome GCF_000009345.1 (Gammaproteobacteria); 8 of 12 orthologous groups of one pathway present.

- CpaA, Flp/Tad pilus assembly peptidase CpaA/TadV (COG4960): YE_RS18230 (WP_042661676.1, 128 aa)
- CpaC, Flp/Tad pilus assembly secretin CpaC/RcpA (COG4964): YE_RS18240 (WP_011817199.1, 453 aa)
- CpaE, Flp/Tad pilus assembly ATPase CpaE/TadZ, contains N-terminal REC/TadZ_N domain (COG4963): YE_RS18250 (WP_005174045.1, 372 aa)
- CpaF, Flp/Tad pilus assembly ATPase CpaF/TadA (COG4962): YE_RS18255 (WP_005174047.1, 428 aa)
- TadB, Flp/Tad pilus assembly platform protein TadB (COG4965): YE_RS18260 (WP_042661532.1, 293 aa), YE_RS18265 (WP_011817202.1, 274 aa)
- TadD, Flp/Tad pilus assembly pilotin TadD, contains TPR repeats (COG5010): YE_RS18270 (WP_042661533.1, 253 aa)
- TadE, Flp/Tad pilus assembly protein TadE/TadG (TadG includes C-terminal von Willebrand factor A (vWFA) domain) (COG4961): YE_RS18275 (WP_011817204.1, 154 aa), YE_RS18285 (WP_011817206.1, 459 aa)
- TadF, Flp/Tad pilus pilin protein TadF (COG6007): YE_RS18280 (WP_011817205.1, 192 aa)
Not found in this genome: CpaB (COG3745), Flp (COG3847), RcpB (COG6008), TadC (COG2064)

Pathway or system: Flp/Tad pili.
